Organism: Oryza sativa Japonica Group
Source: MapMan bin assignment (MapMan store resource 541)

Component (1):
LOC4324304

Component (1):
CCZ1

MapMan bin: Vesicle trafficking > multi-pathway trafficking regulation > vesicle tethering > RAB5-RAB7-dependent pathway > MON1-CCZ1 RAB7 nucleotide exchange factor complex
Identifier: 22.5.2.5.5
Parent bin: Vesicle trafficking > multi-pathway trafficking regulation > vesicle tethering > RAB5-RAB7-dependent pathway
Child terms with annotated genes: Vesicle trafficking > multi-pathway trafficking regulation > vesicle tethering > RAB5-RAB7-dependent pathway > MON1-CCZ1 RAB7 nucleotide exchange factor complex > component MON1/SAND (1); Vesicle trafficking > multi-pathway trafficking regulation > vesicle tethering > RAB5-RAB7-dependent pathway > MON1-CCZ1 RAB7 nucleotide exchange factor complex > component CCZ1 (1)
